Menaquinone biosynthesis in Micromonospora matsumotoense

Class: Quinol/quinone metabolism. Proteins placed by automatic annotation (unreviewed entries).

Sub-pathway: menaquinol from 1,4-dihydroxy-2-naphthoate
Step 2 of 2: demethylmenaquinone methyltransferase (EC 2.1.1.163). Genes: menG (GA0070216_105137, A0A1C4XSJ2)
  a 2-demethylmenaquinol + S-adenosyl-L-methionine = a menaquinol + S-adenosyl-L-homocysteine + H(+) [RHEA:42640]

Not placed at a step:
Member: futalosine hydrolase (EC 3.2.2.26). Genes: mqnB (GA0070216_105261, A0A1C4XZ26)
  futalosine + H2O = dehypoxanthine futalosine + hypoxanthine [RHEA:25904]
Member: aminodeoxyfutalosine synthase (EC 2.5.1.120). Genes: mqnE (GA0070216_105106, A0A1C4XQX9)
  3-[(1-carboxyvinyl)-oxy]benzoate + S-adenosyl-L-methionine + H2O = 6-amino-6-deoxyfutalosine + hydrogencarbonate + L-methionine + H(+) [RHEA:33075]
Member: cyclic dehypoxanthinyl futalosine synthase (EC 1.21.98.1). Genes: mqnC (GA0070216_105135, A0A1C4XSH8)
  dehypoxanthine futalosine + S-adenosyl-L-methionine = cyclic dehypoxanthinylfutalosinate + 5'-deoxyadenosine + L-methionine + H(+) [RHEA:33083]
Member: 5,8-dihydroxy-2-naphthoate synthase (EC 4.1.99.29). Genes: mqnD (GA0070216_105259, A0A1C4XYY7)
  cyclic dehypoxanthinylfutalosinate = 1,4-dihydroxy-6-naphthoate + dihydroxyacetone [RHEA:33087]
Member: chorismate dehydratase (EC 4.2.1.151). Genes: mqnA (GA0070216_105122, A0A1C4XRU9)
  chorismate = 3-[(1-carboxyvinyl)-oxy]benzoate + H2O [RHEA:40051]
